Pyridoxal 5'-phosphate salvage in Candidatus Pantoea varia

Class: Cofactor metabolism. Proteins placed by automatic annotation (unreviewed entries).

Sub-pathway: pyridoxal 5'-phosphate from pyridoxal
Step 1 of 1: pyridoxal kinase (EC 2.7.1.35). Genes: pdxY (SAMN05428971_1215, A0A1I4YHZ3)
  pyridoxal + ATP = pyridoxal 5'-phosphate + ADP + H(+) [RHEA:10224]

Sub-pathway: pyridoxal 5'-phosphate from pyridoxine 5'-phosphate
Step 1 of 1: pyridoxal 5'-phosphate synthase (EC 1.4.3.5). Genes: pdxH (SAMN05428971_1217, A0A1I4YJD9)
  pyridoxine 5'-phosphate + O2 = pyridoxal 5'-phosphate + H2O2 [RHEA:15149]
  pyridoxamine 5'-phosphate + O2 + H2O = pyridoxal 5'-phosphate + H2O2 + NH4(+) [RHEA:15817]
